Photosynthesis > calvin cycle > ribulose-1,5-bisphosphat carboxylase/oxygenase (RuBisCo) activity > RuBisCo assembly > assembly factor (RAF2)
Populus trichocarpa, MapMan bin assignment (PLAZA 5.0)

Identifier: 1.2.1.2.6
Parent bin: Photosynthesis > calvin cycle > ribulose-1,5-bisphosphat carboxylase/oxygenase (RuBisCo) activity > RuBisCo assembly

Genes assigned to this bin (2):
- LOC18103840 (probable pterin-4-alpha-carbinolamine dehydratase, chloroplastic)
- LOC7457592 (probable pterin-4-alpha-carbinolamine dehydratase, chloroplastic)
